Pyridoxine 5'-phosphate biosynthesis in Chryseobacterium panacisoli

Class: Cofactor biosynthesis. Proteins placed by automatic annotation (unreviewed entries).

Sub-pathway: pyridoxine 5'-phosphate from D-erythrose 4-phosphate
Step 3 of 5: phosphoserine transaminase (EC 2.6.1.52). Genes: serC (FW781_18250, A0A5D8ZGJ9)
  O-phospho-L-serine + 2-oxoglutarate = 3-phosphooxypyruvate + L-glutamate [RHEA:14329]
  4-(phosphooxy)-L-threonine + 2-oxoglutarate = (R)-3-hydroxy-2-oxo-4-phosphooxybutanoate + L-glutamate [RHEA:16573]
Step 5 of 5: pyridoxine 5'-phosphate synthase (EC 2.6.99.2). Genes: pdxJ (FW781_06190, A0A5D8ZX33)
  3-amino-2-oxopropyl phosphate + 1-deoxy-D-xylulose 5-phosphate = pyridoxine 5'-phosphate + phosphate + 2 H2O + H(+) [RHEA:15265]
